Pathway: Hippo signaling pathway - fly - Macaca fascicularis (crab-eating macaque)
KEGG pathway mcf04391
Organism: Macaca fascicularis (crab-eating macaque) (Eukaryotes > Animals > Mammals > Primates)
Derived from the reference map by orthology, which does not show that the pathway is active here.
Class: Environmental Information Processing > Signal transduction

Hippo signaling is an evolutionarily conserved signaling pathway that controls organ size during development from flies to humans. The core of the drosophila pathway is a kinase cascade consisting of four proteins including Hippo, Salvador, Warts and Mats. Upon activation by stimuli such as high cell density in cell culture, the Hippo pathway kinase cascade phosphorylates and inhibits the transcriptional co-activator Yorkie, thereby promoting cell apoptosis and restricting organ size overgrowth. When the Hippo pathway is inactivated, Yorkie translocates into the nucleus to bind to transcriptional factors to promote cell growth and proliferation.

## Interactions and regulation (reference wiring, genes placed by orthology)
* Key: -> activation, -| inhibition, => induced expression, =| repressed expression, --- binding, -+- dissociation, ..> indirect effect, -/- lost interaction, ... state change.
* FJX1 -| DCHS1
* DCHS1 --- FAT4
* CSNK1E -> FAT4 (phosphorylation)
* LIX1L -> FAT4
* LLGL1/LLGL2 -| PRKCI
* PRKCI -> RASSF4/RASSF2 (indirect effect)
* RASSF4/RASSF2 -| STK3
* STK3 -> LATS1/LATS2; MOB1B/MOB1A (phosphorylation)
* LATS1/LATS2 -| YAP1 (phosphorylation)
* ACTG1 group (ACTG1, ACTB, 102118153 [ACTB_G1], 102120642 [ACTB_G1], 102145994 [ACTB_G1]) -| LATS1/LATS2 (indirect effect)
* RERE --- FAT4
* FJX1 -> FAT4
* TP63 -> STK3
* MAPK9/MAPK10/MAPK8 -| LATS1/LATS2 (indirect effect)
* NF2 --- WWC1
* NF2 -> SAV1
* WWC1 -> SAV1
* the complex of YAP1 + TEAD2 group (TEAD2, TEAD1, TEAD3, TEAD4) => CCNE1/CCNE2; MYC; WWC1; FJX1; CRB2/CRB1; WNT1
* CRB2/CRB1 --- CRB2/CRB1
* LIMD1/AJUBA -| SAV1; LATS1/LATS2
* LLGL1/LLGL2 -| YAP1 (indirect effect)
* the complex of TSHZ1/TSHZ2/TSHZ3 + YAP1 => MYC

## Genes
* WNT1 (102120871): proto-oncogene Wnt-1 [K03209]
* PPP2R1B (101865477): serine/threonine-protein phosphatase 2A 65 kDa regulatory subunit A beta isoform isoform X4 [K03456]
* PPP2R1A (101867273): serine/threonine-protein phosphatase 2A 65 kDa regulatory subunit A alpha isoform [K03456]
* PARD3 (102114934): partitioning defective 3 homolog isoform X47 [K04237]
* PPP2R2A (101926197): serine/threonine-protein phosphatase 2A 55 kDa regulatory subunit B alpha isoform isoform X2 [K04354]
* PPP2R2C (101926525): serine/threonine-protein phosphatase 2A 55 kDa regulatory subunit B gamma isoform isoform X2 [K04354]
* PPP2R2B (102125257): serine/threonine-protein phosphatase 2A 55 kDa regulatory subunit B beta isoform isoform X1 [K04354]
* PPP2R2D (102142696): serine/threonine-protein phosphatase 2A 55 kDa regulatory subunit B delta isoform isoform X1 [K04354]
* MYC (102127966): myc proto-oncogene protein [K04377]
* PPP2CA (101864925): serine/threonine-protein phosphatase 2A catalytic subunit alpha isoform isoform X3 [K04382; EC 3.1.3.16]
* PPP2CB (102137928): serine/threonine-protein phosphatase 2A catalytic subunit beta isoform isoform X1 [K04382; EC 3.1.3.16]
* STK3 (101925889): serine/threonine-protein kinase 3 isoform X2 [K04412]
* MAPK9 (102118497): mitogen-activated protein kinase 9 isoform X1 [K04440; EC 2.7.11.24]
* MAPK10 (102121272): mitogen-activated protein kinase 10 isoform X1 [K04440; EC 2.7.11.24]
* MAPK8 (102126339): mitogen-activated protein kinase 8 isoform X2 [K04440; EC 2.7.11.24]
* SMAD1 (101867066): mothers against decapentaplegic homolog 1 [K04676]
* RERE (102120555): arginine-glutamic acid dipeptide repeats protein isoform X1 [K05628]
* ACTG1 (101925802): actin, cytoplasmic 2 [K05692]
* 102118153: actin beta/gamma 1 [K05692]
* 102120642: actin, cytoskeletal 4-like [K05692]
* ACTB (102139853): actin, cytoplasmic 1 [K05692]
* 102145994: actin beta/gamma 1 [K05692]
* PRKCI (102115718): protein kinase C iota type isoform X1 [K06069; EC 2.7.11.13]
* PALS1 (102143712): MAGUK p55 subfamily member 5 [K06091]
* PARD6G (102125568): partitioning defective 6 homolog gamma [K06093]
* PARD6B (102133257): partitioning defective 6 homolog beta [K06093]
* PARD6A (102146526): partitioning defective 6 homolog alpha isoform X3 [K06093]
* LLGL1 (102119290): lethal(2) giant larvae protein homolog 1 isoform X1 [K06094]
* LLGL2 (102121702): LLGL scribble cell polarity complex component 2 isoform X1 [K06094]
* MPDZ (101867016): multiple PDZ domain protein [K06095]
* CCNE1 (102137714): G1/S-specific cyclin-E1 isoform X1 [K06626]
* CCNE2 (102138564): G1/S-specific cyclin-E2 isoform X3 [K06626]
* 101865451: 14-3-3 protein epsilon [K06630]
* YWHAE (102140425): 14-3-3 protein epsilon isoform X1 [K06630]
* MOB1B (102138634): MOB kinase activator 1 [K06685]
* MOB1A (102144561): MOB kinase activator 1 [K06685]
* LATS1 (102126115): serine/threonine-protein kinase LATS1 isoform X3 [K08791; EC 2.7.11.1]
* LATS2 (102131003): serine/threonine-protein kinase LATS2 isoform X1 [K08791; EC 2.7.11.1]
* CSNK1E (102144252): casein kinase I isoform X1 [K08960; EC 2.7.11.1]
* TSHZ1 (102127458): teashirt homolog 1 isoform X1 [K09236]
* TSHZ2 (102144761): teashirt homolog 2 isoform X1 [K09236]
* TSHZ3 (102146888): teashirt homolog 3 [K09236]
* TEAD2 (102116489): transcriptional enhancer factor TEF-4 isoform X1 [K09448]
* TEAD1 (102121161): transcriptional enhancer factor TEF-1 isoform X11 [K09448]
* TEAD3 (102122772): transcriptional enhancer factor TEF-5 isoform X1 [K09448]
* TEAD4 (102144890): transcriptional enhancer factor TEF-3 isoform X1 [K09448]
* RASSF4 (101867399): Ras association domain-containing protein 2/4 [K09851]
* RASSF2 (101925522): Ras association domain-containing protein 2/4 [K09851]
* TP63 (102137688): tumor protein 63 isoform X2 [K10149]
* DLG1 (102123600): disks large protein 1 [K12076]
* SCRIB (102131715): protein scribble [K16175]
* YWHAQ (101866542): 14-3-3 protein theta [K16197]
* YWHAB (101926442): 14-3-3 protein beta/alpha [K16197]
* YWHAZ (102115184): 14-3-3 protein zeta/delta [K16197]
* 102138573: 14-3-3 protein theta-like [K16197]
* 107126481: LOW QUALITY PROTEIN: 14-3-3-like protein GF14 omicron [K16197]
* 123573615: 14-3-3 protein theta-like [K16197]
* DCHS1 (102125003): protocadherin-16/23 [K16507]
* FAT4 (102139504): protocadherin Fat 4 [K16669]
* LIX1L (102118405): LIX1-like protein [K16673]
* FJX1 (102132930): four-jointed box protein 1 [K16674]
* ZDHHC18 (102126328): palmitoyltransferase ZDHHC18 isoform X1 [K16675; EC 2.3.1.225]
* ZDHHC14 (102137849): palmitoyltransferase ZDHHC14 isoform X5 [K16675; EC 2.3.1.225]
* LPP (102143840): lipoma-prefererred partner [K16676]
* CRB2 (102115167): protein crumbs [K16681]
* CRB1 (102143170): protein crumbs [K16681]
* LIMD1 (102129412): LIM domain-containing protein [K16682]
* AJUBA (102137906): LIM domain-containing protein [K16682]
* NF2 (102139594): merlin [K16684]
* WWC1 (102120147): protein KIBRA [K16685]
* SAV1 (101925164): scaffold protein salvador [K16686]
* YAP1 (102134227): transcriptional coactivator YAP1 [K16687]
* DLG5 (101926501): discs large protein 5 [K24050]
